Coenzyme A biosynthesis in Ohtaekwangia koreensis

Class: Cofactor biosynthesis. Proteins placed by automatic annotation (unreviewed entries).

Sub-pathway: CoA from (R)-pantothenate
Step 1 of 5: pantothenate kinase (EC 2.7.1.33). Genes: coaX (SAMN05660236_0058, A0A1T5IIJ8)
  (R)-pantothenate + ATP = (R)-4'-phosphopantothenate + ADP + H(+) [RHEA:16373]
Step 3 of 5: phosphopantothenoylcysteine decarboxylase (EC 4.1.1.36); phosphopantothenate--cysteine ligase (CTP) (EC 6.3.2.5). Genes: coaBC (SAMN05660236_0445, A0A1T5IVW8)
  N-[(R)-4-phosphopantothenoyl]-L-cysteine + H(+) = (R)-4'-phosphopantetheine + CO2 [RHEA:16793]
  (R)-4'-phosphopantothenate + L-cysteine + CTP = N-[(R)-4-phosphopantothenoyl]-L-cysteine + CMP + diphosphate + H(+) [RHEA:19397]
Step 4 of 5: pantetheine-phosphate adenylyltransferase (EC 2.7.7.3). Genes: coaD (SAMN05660236_5181, A0A1T5MF09)
  (R)-4'-phosphopantetheine + ATP + H(+) = 3'-dephospho-CoA + diphosphate [RHEA:19801]
Step 5 of 5: dephospho-CoA kinase (EC 2.7.1.24). Genes: coaE (SAMN05660236_3265, A0A1T5LJC3)
  3'-dephospho-CoA + ATP = ADP + CoA + H(+) [RHEA:18245]
